L-isoleucine biosynthesis in Paracoccus aminovorans

Class: Amino-acid biosynthesis. Proteins placed by automatic annotation (unreviewed entries).

Sub-pathway: 2-oxobutanoate from L-threonine
Step 1 of 1: threonine ammonia-lyase (EC 4.3.1.19). Genes: ilvA (SAMN04488021_13025, A0A1I3CE59)
  L-threonine = 2-oxobutanoate + NH4(+) [RHEA:22108]

Sub-pathway: 2-oxobutanoate from pyruvate
Step 1 of 3: (R)-citramalate synthase (EC 2.3.3.21). Genes: SAMN04488021_12715 (A0A1I3C3F1)
  pyruvate + acetyl-CoA + H2O = (3R)-citramalate + CoA + H(+) [RHEA:19045]

Sub-pathway: L-isoleucine from 2-oxobutanoate
Step 1 of 4: acetolactate synthase (EC 2.2.1.6). Genes: SAMN04488021_10194 (A0A1I2X562), SAMN04488021_10193 (A0A1I2X7F3)
  2 pyruvate + H(+) = (2S)-2-acetolactate + CO2 [RHEA:25249]
Step 2 of 4: ketol-acid reductoisomerase (NADP(+)) (EC 1.1.1.86); ketol-acid reductoisomerase [NAD(P)(+)] (EC 1.1.1.383). Genes: ilvC (SAMN04488021_13311, A0A1I3CSE4)
  (2R)-2,3-dihydroxy-3-methylbutanoate + NADP(+) = (2S)-2-acetolactate + NADPH + H(+) [RHEA:22068]
  (2R,3R)-2,3-dihydroxy-3-methylpentanoate + NADP(+) = (S)-2-ethyl-2-hydroxy-3-oxobutanoate + NADPH + H(+) [RHEA:13493]
Step 3 of 4: dihydroxy-acid dehydratase (EC 4.2.1.9). Genes: ilvD (SAMN04488021_10725, A0A1I2Z3Y1)
  (2R,3R)-2,3-dihydroxy-3-methylpentanoate = (S)-3-methyl-2-oxopentanoate + H2O [RHEA:27694]
  (2R)-2,3-dihydroxy-3-methylbutanoate = 3-methyl-2-oxobutanoate + H2O [RHEA:24809]
Step 4 of 4: branched-chain-amino-acid transaminase (EC 2.6.1.42). Genes: ilvE (SAMN04488021_14522, A0A1I3E6J1)
  L-leucine + 2-oxoglutarate = 4-methyl-2-oxopentanoate + L-glutamate [RHEA:18321]
  L-isoleucine + 2-oxoglutarate = (S)-3-methyl-2-oxopentanoate + L-glutamate [RHEA:24801]
  L-valine + 2-oxoglutarate = 3-methyl-2-oxobutanoate + L-glutamate [RHEA:24813]
